IMP biosynthesis via salvage pathway in Prosthecochloris marina

Class: Purine metabolism. Proteins placed by automatic annotation (unreviewed entries).

Sub-pathway: IMP from hypoxanthine
Step 1 of 1: hypoxanthine phosphoribosyltransferase (EC 2.4.2.8). Genes: hpt (CR164_10255, A0A317T432)
  GMP + diphosphate = guanine + 5-phospho-alpha-D-ribose 1-diphosphate [RHEA:25424]
  IMP + diphosphate = hypoxanthine + 5-phospho-alpha-D-ribose 1-diphosphate [RHEA:17973]
